MapMan bin: External stimuli response > toxic compounds > arsenic > arsenate reductase (HAC1)
Species: Glycine max
Database: MapMan bin assignment (MapMan store resource 533)
Identifier: 26.7.2.2
Parent bin: External stimuli response > toxic compounds > arsenic

Genes assigned to this bin (5):
- LOC100305809 (uncharacterized LOC100305809)
- LOC100792251 (thiosulfate sulfurtransferase 18)
- LOC100794624 (protein HIGH ARSENIC CONTENT 1-like)
- LOC100803436 (senescence-associated protein DIN1-like)
- LOC100815122 (thiosulfate sulfurtransferase 18)
